A KEGG organism pathway
Organism: Rickettsia prowazekii Dachau (Prokaryotes > Bacteria > Alphaproteobacteria > Rickettsia)
Projected from a reference pathway through KEGG orthologs, so not all of it need apply to this organism.

Reaction sequence 1
1. Acetyl-CoA <=> Acetyl phosphate. Acetyl-CoA + Orthophosphate <=> CoA + Acetyl phosphate (R00230, EC 2.3.1.8). Catalysed by phosphate acetyltransferase: MA3_00530.
2. Acetyl phosphate <=> Acetate. ATP + Acetate <=> ADP + Acetyl phosphate (R00315, EC 2.7.2.1). Catalysed by acetate kinase: MA3_00535.

Further reactions
L-Glutamate => 2-Oxoglutarate. L-Glutamate + NAD+ + H2O <=> 2-Oxoglutarate + Ammonia + NADH + H+ (R00243, EC 1.4.1.2). Catalysed by glutamate dehydrogenase: MA3_03715.

Compounds on the reference map, across all species
Pyruvate; Acetyl-CoA; L-Glutamate; 2-Oxoglutarate; Acetate; L-Alanine; Acetaldehyde; Sulfite; L-Cysteine; Acetyl phosphate; Taurine; L-Cysteate; Hypotaurine; Sulfoacetaldehyde; 3-Sulfino-L-alanine; Cysteamine; Taurocyamine; N-Phosphotaurocyamine; Taurocholate; 2-Hydroxyethanesulfonate; 5-L-Glutamyl-taurine; Aminoacetaldehyde; Sulfoacetate; Sulfoacetyl-CoA

The pathway described above: Taurine and hypotaurine metabolism - Rickettsia prowazekii Dachau
KEGG pathway rpz00430
Class: Metabolism > Metabolism of other amino acids

Modules complete in this genome
Phosphate acetyltransferase-acetate kinase pathway, acetyl-CoA => acetate (M00579)

Related pathways
Cysteine and methionine metabolism; Cyanoamino acid metabolism; Glutathione metabolism; Pyruvate metabolism
